One subsystem of AGORA2 Eggerthellaceae bacterium AT8, a genome-scale metabolic model of Eggerthellaceae bacterium AT8, version 2.01: 52 reactions and 25 genes.

- AMP + ATP <-> 2 ADP in the cytosol. Adenylate Kinase (EC 2.7.4.3), encoded by BN3270_RS07985.
- Water + adenosine 3,5-bismonophosphate(4-) -> AMP + hydrogenphosphate in the cytosol. 3, 5-Bisphosphate Nucleotidase (EC 3.1.3.7, 3.1.3.97), no gene assigned.
- Cytidine + Water -> cytosine + D-ribose in the cytosol. Cytidine hydrolase (EC 3.2.2.8), encoded by BN3270_RS02695.
- ATP + CMP <-> ADP + CDP in the cytosol. Cytidylate Kinase (CMP) (EC 2.7.4.14, 2.7.4.25), encoded by BN3270_RS06830 or BN3270_RS00815.
- ATP + CDP <-> ADP + CTP in the cytosol. Nucleoside-Diphosphate Kinase (ATP:CDP) (EC 2.7.4.6), encoded by BN3270_RS05855.
- CTP + Water -> CMP + proton + Diphosphate in the cytosol. Nucleoside triphosphate pyrophosphorylase (ctp) (EC 3.6.1.65, 3.6.1.8, 3.6.1.9), encoded by BN3270_RS08670.
- CTP + Reduced thioredoxin -> dCTP + Water + Oxidized thioredoxin in the cytosol. ribonucleoside-triphosphate reductase (CTP) (EC 1.17.4.2), encoded by BN3270_RS03575.
- ATP + dCDP <-> ADP + dCTP in the cytosol. Nucleoside-Diphosphate Kinase (ATP:dCDP) (EC 2.7.4.6), encoded by BN3270_RS05855.
- ATP + dCMP <-> ADP + dCDP in the cytosol. Cytidylate Kinase (dCMP) (EC 2.7.4.13, 2.7.4.14, 2.7.4.25), encoded by BN3270_RS00815 or BN3270_RS06830.
- Deoxyuridine + hydrogenphosphate <-> 2-Deoxy-D-ribose 1-phosphate + uracil in the cytosol. Deoxyuridine Phosphorylase (EC 2.4.2.1, 2.4.2.2, 2.4.2.3, 2.4.2.4), encoded by BN3270_RS07550.
- Water + Inosine -> Hypoxanthine + D-ribose in the cytosol. Inosine hydrolase (EC 3.2.2.8), encoded by BN3270_RS05195 or BN3270_RS02695.
- ATP + GDP <-> ADP + GTP in the cytosol. Nucleoside-Diphosphate Kinase (ATP:GDP) (EC 2.7.4.6), encoded by BN3270_RS05855.
- ATP + UDP <-> ADP + UTP in the cytosol. Nucleoside-Diphosphate Kinase (ATP:UDP) (EC 2.7.4.6), encoded by BN3270_RS05855.
- ATP + Ammonium + UTP -> ADP + CTP + 2 proton + hydrogenphosphate in the cytosol. CTP Synthase (NH3) (EC 6.3.4.2), encoded by BN3270_RS07880.
- Water + UTP -> proton + Diphosphate + UMP in the cytosol. Nucleoside triphosphate pyrophosphorylase (utp) (EC 3.6.1.8, 3.6.1.9), encoded by BN3270_RS08670.
- ATP + UMP <-> ADP + UDP in the cytosol. UMP Kinase (EC 2.7.4.14, 2.7.4.22, 2.7.4.4), encoded by BN3270_RS08750.
- Reduced thioredoxin + UTP -> dUTP + Water + Oxidized thioredoxin in the cytosol. ribonucleoside-triphosphate reductase (UTP) (EC 1.17.4.2), encoded by BN3270_RS03575.
- ATP + dUDP <-> ADP + dUTP in the cytosol. Nucleoside-Diphosphate Kinase (ATP:dUDP) (EC 2.7.4.6), encoded by BN3270_RS05855.
- ATP + IDP(3-) <-> ADP + ITP(3-) in the cytosol. Nucleoside-Diphosphate Kinase (ATP:IDP) (EC 2.7.4.6), encoded by BN3270_RS05855.
- Water + ITP(3-) -> proton + IMP + Diphosphate in the cytosol. Nucleoside Triphosphate Pyrophosphorylase (ITP) (EC 3.6.1.-, 3.6.1.8, 3.6.1.9), encoded by BN3270_RS05470.
- L-aspartate + GTP + IMP -> N6-(1,2-Dicarboxyethyl)-AMP + GDP + 2 proton + hydrogenphosphate in the cytosol. Adenylosuccinate Synthase (EC 6.3.4.4), encoded by BN3270_RS00970.
- Water + IMP + Nicotinamide adenine dinucleotide -> proton + Nicotinamide adenine dinucleotide - reduced + Xanthosine 5-phosphate in the cytosol. IMP Dehydrogenase (EC 1.1.1.205), encoded by BN3270_RS03740.
- ATP + L-glutamine + Water + Xanthosine 5-phosphate -> AMP + L-glutamate + GMP + 2 proton + Diphosphate in the cytosol. GMP Synthase (EC 6.3.5.2), encoded by BN3270_RS01300 or BN3270_RS01300.
- ATP + GMP <-> ADP + GDP in the cytosol. Guanylate Kinase (GMP:ATP) (EC 2.7.4.8), encoded by BN3270_RS06310.
- dATP + GMP <-> dADP + GDP in the cytosol. guanylate kinase (GMPdATP) (EC 2.7.4.8), encoded by BN3270_RS06310.
- ATP + dADP <-> ADP + dATP in the cytosol. Nucleoside-Diphosphate Kinase (ATP:dADP) (EC 2.7.4.6), encoded by BN3270_RS05855.
- ATP + dAMP(2-) <-> ADP + dADP in the cytosol. ATP:AMP Phosphotransferase Ec:2.7.4.11, encoded by BN3270_RS07985.
- GMP + Water -> Guanosine + hydrogenphosphate in the cytosol. 5-Nucleotidase (GMP) (EC 3.1.3.5), encoded by BN3270_RS08905 or BN3270_RS03065.
- Guanosine + Water -> Guanine + D-ribose in the cytosol. Guanosine ribohydrolase (EC 3.2.2.1), encoded by BN3270_RS05195.
- Water + Xanthosine 5-phosphate -> hydrogenphosphate + xanthosine in the cytosol. 5-Nucleotidase (XMP) (EC 3.1.3.5), encoded by BN3270_RS08905 or BN3270_RS03065.
- hydrogenphosphate + xanthosine <-> alpha-D-Ribose 1-phosphate + Xanthine in the cytosol. Purine-Nucleoside Phosphorylase (Xanthosine) (EC 2.4.2.-, 2.4.2.1), encoded by BN3270_RS07550.
- Adenosine + hydrogenphosphate <-> Adenine + alpha-D-Ribose 1-phosphate in the cytosol. Purine-Nucleoside Phosphorylase (Adenosine) (EC 2.4.2.1), encoded by BN3270_RS07550.
- Water + xanthosine -> D-ribose + Xanthine in the cytosol. Xanthosine hydrolase (EC 3.2.2.8), encoded by BN3270_RS05195.
- dAMP(2-) + Water -> 2-deoxyadenosine + hydrogenphosphate in the cytosol. 5-Nucleotidase (dAMP) (EC 3.1.3.5, 3.1.3.89), encoded by BN3270_RS03065 or BN3270_RS08905.
- GTP + Water -> GDP + proton + hydrogenphosphate in the cytosol. nucleoside-triphosphatase (GTP) (EC 3.6.1.15, 3.6.1.5, 3.6.5.1), encoded by BN3270_RS02375.
- dITP(4-) + Water -> 2-deoxyinosine 5-phosphate(2-) + proton + Diphosphate in the cytosol. Nucleoside Triphosphate Pyrophosphorylase (dITP) (EC 3.6.1.-, 3.6.1.66), encoded by BN3270_RS05470.
- Water + XTP -> proton + Diphosphate + Xanthosine 5-phosphate in the cytosol. Nucleoside Triphosphate Pyrophosphorylase (XTP) (EC 3.6.1.19), encoded by BN3270_RS05470.
- ATP + Water -> AMP + proton + Diphosphate in the cytosol. Nucleoside triphosphate pyrophosphorylase (atp) (EC 3.6.1.8, 3.6.1.9), encoded by BN3270_RS08670.
- Water + Guanosine 3,5-bis(diphosphate) -> GDP + Diphosphate in the cytosol. guanosine-3,5-bis(diphosphate) 3-diphosphatase (EC 3.1.7.2), encoded by BN3270_RS01610 or BN3270_RS01495 or BN3270_RS08860.
- GDP + Reduced thioredoxin -> dGDP + Water + Oxidized thioredoxin in the cytosol. Ribonucleoside-Diphosphate Reductase (GDP) (EC 1.17.4.1), encoded by BN3270_RS00940 or BN3270_RS07570.
- ATP + dGMP <-> ADP + dGDP in the cytosol. Deoxyguanylate Kinase (dGMP:ATP) (EC 2.7.4.12, 2.7.4.13, 2.7.4.8), encoded by BN3270_RS06310.
- ATP + dGDP <-> ADP + dGTP in the cytosol. Nucleoside-Diphosphate Kinase (ATP:dGDP) (EC 2.7.4.6), encoded by BN3270_RS05855.
- dGTP + Water -> dGMP + proton + Diphosphate in the cytosol. Nucleoside triphosphate pyrophosphorylase (dgtp) (EC 3.6.1.-, 3.6.1.19, 3.6.1.9), encoded by BN3270_RS08670.
- dGMP + Water -> Deoxyguanosine + hydrogenphosphate in the cytosol. 5-Nucleotidase (dGMP) (EC 3.1.3.5, 3.1.3.89), encoded by BN3270_RS08905 or BN3270_RS03065.
- dGTP + Water -> Deoxyguanosine + triphosphate(5-) in the cytosol. Nucleoside triphosphate tripolyhydrolase (EC 3.1.5.1), encoded by BN3270_RS01945.
- AMP + triphosphate(5-) <-> ADP + Diphosphate in the cytosol. adenylate kinase (Inorganic triphosphate) (EC 2.7.4.3), encoded by BN3270_RS07985.
- ATP + Reduced thioredoxin -> dATP + Water + Oxidized thioredoxin in the cytosol. ribonucleoside-triphosphate reductase (ATP) (EC 1.17.4.2), encoded by BN3270_RS03575.
- GTP + Reduced thioredoxin -> dGTP + Water + Oxidized thioredoxin in the cytosol. ribonucleoside-triphosphate reductase (GTP) (EC 1.17.4.2), encoded by BN3270_RS03575.
- Water + Uridine -> D-ribose + uracil in the cytosol. Uridine hydrolase (EC 3.2.2.3), encoded by BN3270_RS02695.
- ATP + dTMP -> ADP + dTDP in the cytosol. DTMP Kinase (EC 2.7.4.12, 2.7.4.13, 2.7.4.9), no gene assigned.
- ATP + dTDP <-> ADP + dTTP in the cytosol. Nucleoside-Diphosphate Kinase (ATP:dTDP) (EC 2.7.4.6), encoded by BN3270_RS05855.
- dTTP + Water -> dTMP + proton + Diphosphate in the cytosol. Nucleoside triphosphate pyrophosphorylase (dttp) (EC 3.6.1.19), encoded by BN3270_RS08670.

Genes: BN3270_RS07985, BN3270_RS00970, BN3270_RS07880, BN3270_RS02695, BN3270_RS06830, BN3270_RS00815, BN3270_RS06310, BN3270_RS07550, BN3270_RS01300, BN3270_RS05195, BN3270_RS03740, BN3270_RS05855, BN3270_RS08905, BN3270_RS03065, BN3270_RS02375, BN3270_RS08670, BN3270_RS05470, BN3270_RS01945, BN3270_RS01610, BN3270_RS01495, BN3270_RS08860, BN3270_RS00940, BN3270_RS07570, BN3270_RS03575, BN3270_RS08750

Subsystem: Nucleotide interconversion